Nicotinate and nicotinamide metabolism - Streptomyces rochei
KEGG pathway srj00760
Organism: Streptomyces rochei (Prokaryotes > Bacteria > Actinomycetota > Streptomyces)
Projected from a reference pathway through KEGG orthologs, so not all of it need apply to this organism.
Class: Metabolism > Metabolism of cofactors and vitamins

NAD biosynthesis, aspartate => quinolinate => NAD (module M00115, complete in this genome)
1. L-Aspartate => Iminoaspartate. L-Aspartate + Oxygen <=> Iminoaspartate + Hydrogen peroxide (R00481, EC 1.4.3.16). Catalysed by L-aspartate oxidase: SRO_3312.
2. Iminoaspartate => Quinolinate. Quinolinate + 2 H2O + Orthophosphate <=> Iminoaspartate + Glycerone phosphate (R04292, EC 2.5.1.72). Catalysed by quinolinate synthase: SRO_5300.
3. Quinolinate => Nicotinate D-ribonucleotide. Nicotinate D-ribonucleotide + Diphosphate + CO2 <=> Quinolinate + 5-Phospho-alpha-D-ribose 1-diphosphate (R03348, EC 2.4.2.19). Catalysed by nicotinate-nucleotide pyrophosphorylase (carboxylating): SRO_3311.
4. Nicotinate D-ribonucleotide <=> Deamino-NAD+. ATP + Nicotinate D-ribonucleotide <=> Diphosphate + Deamino-NAD+ (R03005, EC 2.7.7.18). Catalysed by nicotinate-nucleotide adenylyltransferase: SRO_4878.
5. Deamino-NAD+ => NAD+. ATP + Deamino-NAD+ + L-Glutamine + H2O <=> AMP + Diphosphate + NAD+ + L-Glutamate (R00257, EC 6.3.5.1). Catalysed by NAD+ synthase (glutamine-hydrolysing): SRO_3442.

Further reactions
Succinate semialdehyde => Succinate. Succinate semialdehyde + NAD+ + H2O <=> Succinate + NADH + H+ (R00713, EC 1.2.1.16). Catalysed by succinate-semialdehyde dehydrogenase / glutarate-semialdehyde dehydrogenase: SRO_2968, SRO_6253.
Succinate semialdehyde => Succinate. Succinate semialdehyde + NADP+ + H2O <=> Succinate + NADPH + H+ (R00714, EC 1.2.1.16, 1.2.1.79). Catalysed by succinate-semialdehyde dehydrogenase / glutarate-semialdehyde dehydrogenase: SRO_2968, SRO_6253.
Nicotinate D-ribonucleotide <=> Nicotinate. Nicotinate D-ribonucleotide + Diphosphate + ADP + Orthophosphate <=> Nicotinate + 5-Phospho-alpha-D-ribose 1-diphosphate + ATP + H2O + H+ (R01724, EC 6.3.4.21). Catalysed by nicotinate phosphoribosyltransferase: SRO_4566.
Nicotinate D-ribonucleotide => Nicotinate D-ribonucleoside. Nicotinate D-ribonucleotide + H2O <=> Nicotinate D-ribonucleoside + Orthophosphate (R03346, EC 3.1.3.5). Catalysed by 5'-nucleotidase: SRO_5845; 5'-nucleotidase: SRO_4641.
Nicotinate D-ribonucleoside <=> Nicotinate. Nicotinate D-ribonucleoside + Orthophosphate <=> Nicotinate + alpha-D-Ribose 1-phosphate + H+ (R02295, EC 2.4.2.1). Catalysed by purine-nucleoside phosphorylase: SRO_2843.
Deamino-NAD+ => Nicotinate D-ribonucleotide. Deamino-NAD+ + H2O <=> AMP + Nicotinate D-ribonucleotide (R03004, EC 3.6.1.22). Catalysed by NAD+ diphosphatase: SRO_2625.
Nicotinamide => Nicotinate. Nicotinamide + H2O <=> Nicotinate + Ammonia (R01268, EC 3.5.1.19). Catalysed by nicotinamidase/pyrazinamidase: SRO_4565.
NAD+ => Nicotinamide D-ribonucleotide. NAD+ + H2O <=> AMP + Nicotinamide D-ribonucleotide (R00103, EC 3.6.1.22). Catalysed by NAD+ diphosphatase: SRO_2625.
Nicotinamide D-ribonucleotide <=> NAD+. ATP + Nicotinamide D-ribonucleotide <=> Diphosphate + NAD+ (R00137, EC 2.7.7.18). Catalysed by nicotinate-nucleotide adenylyltransferase: SRO_4878.
NAD+ => NADP+. ATP + NAD+ <=> ADP + NADP+ (R00104, EC 2.7.1.23). Catalysed by NAD+ kinase: SRO_5688, SRO_6552.
NAD+ => Nicotinamide. NAD+ + Histone N6-acetyl-L-lysine + H2O <=> Nicotinamide + Histone-L-lysine + O-Acetyl-ADP-ribose + H+ (R10633, EC 2.3.1.286). Catalysed by NAD-dependent protein deacetylase/lipoamidase: SRO_1436.
NAD+ => Nicotinamide. NAD+ + Protein N6-acetyl-L-lysine + H2O <=> Nicotinamide + Protein lysine + O-Acetyl-ADP-ribose + H+ (R10634, EC 2.3.1.286). Catalysed by NAD-dependent protein deacetylase/lipoamidase: SRO_1436.
Nicotinamide D-ribonucleotide => Nicotinate D-ribonucleotide. Nicotinamide D-ribonucleotide + H2O <=> Nicotinate D-ribonucleotide + Ammonia (R02322, EC 3.5.1.42). Catalysed by nicotinamide-nucleotide amidase: SRO_2095.
Nicotinamide D-ribonucleotide => Nicotinamide-beta-riboside. Nicotinamide D-ribonucleotide + H2O <=> Nicotinamide-beta-riboside + Orthophosphate (R02323, EC 3.1.3.5). Catalysed by 5'-nucleotidase: SRO_5845; 5'-nucleotidase: SRO_4641.
Nicotinamide-beta-riboside <=> Nicotinamide. Nicotinamide-beta-riboside + Orthophosphate <=> Nicotinamide + alpha-D-Ribose 1-phosphate (R02294, EC 2.4.2.1). Catalysed by purine-nucleoside phosphorylase: SRO_2843.

Modules complete in this genome
NAD biosynthesis, aspartate => quinolinate => NAD (M00115)
